Carbohydrate-active enzymes of one genome, by CAZy family (JGI protein ids).
Glycoside Hydrolases (GH) in 303 proteins; GlycosylTransferases (GT) in 105 proteins; Polysaccharide Lyases (PL) in 24 proteins; Carbohydrate Esterases (CE) in 30 proteins; Auxiliary Activitys (AA) in 63 proteins; Carbohydrate-Binding Modules (CBM) in 79 proteins

GH1 (3): 175290; 212288; 185383
GH2 (10): 168455; 211830; 212690; 216730; 165630; 212459; 172039; 216971; 216503; 216910
GH3 (22): 175408; 212357; 189395; 213962; 206688; 43728; 170131; 193489; 208139; 173230; 178646; 214877; 173180; 209420; 174587; 174420; 173224; 179869; 211564; 214789; 217028; 212999
GH5 (17): 191980; 203161; 214436; 209398; 50461; 195676; 178994; 166051; 186118; 193058; 212463; 214520; 202513; 205573; 84759; 211548; 174232
GH5+CBM1 (1): 214430
GH6 (1): 203534
GH7 (2): 193130; 132674
GH7+CBM1 (1): 207682
GH10 (3): 210274; 171099; 204746
GH10+CBM1 (1): 205186
GH11 (2): 175538; 125872
GH12 (1): 9235
GH13 (8): 178498; 170206; 168255; 196980; 212203; 213138; 208863; 215619
GH13+CBM20 (1): 172589
GH13+GH133 (1): 203843
GH13+GT5 (3): 214565; 174222; 213033
GH15+CBM20 (2): 190036; 170135
GH16 (14): 195003; 197184; 209458; 200315; 173235; 198356; 205547; 188145; 215849; 214046; 167410; 14279; 187509; 155038
GH17 (5): 166826; 214173; 83198; 201560; 169598
GH18 (19): 36493; 174630; 215152; 212112; 216593; 169948; 203792; 209917; 175229; 169950; 170643; 166287; 209251; 171259; 171185; 198499; 174631; 154954; 169949
GH18+AA9 (1): 174479
GH18+CBM18+GH18 (1): 214962
GH20 (2): 183845; 188579
GH25 (3): 214553; 199494; 216326
GH27 (3): 189695; 174334; 199964
GH27+CBMnc (1): 211994
GH28 (9): 100671; 209663; 212100; 214752; 215882; 209818; 212014; 215985; 216200
GH28+GH78 (1): 216799
GH31 (9): 181511; 38737; 215760; 211241; 214530; 215600; 215462; 216879; 39273
GH32 (2): 182574; 168959
GH33 (1): 169575
GH35 (6): 216924; 206169; 195572; 213251; 214323; 173436
GH36 (5): 205884; 175581; 212077; 217037; 168921
GH37 (1): 22642
GH38 (1): 146993
GH43 (12): 175652; 11608; 170523; 215572; 118100; 207542; 207183; 211606; 116607; 190700; 175771; 185155
GH43+CBM35 (2): 209425; 90722
GH43+CBM91 (3): 214498; 202545; 212640
GH43+CBMnc (2): 211614; 206292
GH45 (1): 174679
GH47 (6): 200192; 92039; 114934; 52213; 96491; 202274
GH51 (2): 211123; 183169
GH53 (1): 167875
GH54+CBM42 (1): 3080
GH55 (7): 212809; 173374; 212962; 214932; 201957; 169092; 175970
GH62 (2): 186442; 175770
GH63 (1): 23182
GH65 (1): 126186
GH67 (1): 212194
GH71 (4): 206613; 205785; 214102; 165777
GH71+CBM24+CBM24 (1): 173983
GH72 (2): 196379; 175029
GH72+CBM43 (3): 92104; 101077; 13553
GH74 (1): 210823
GH74+CBM1 (1): 204299
GH75 (2): 211316; 211063
GH76 (5): 216907; 187004; 212531; 170008; 210190
GH78 (6): 211601; 171984; 211876; 215394; 208508; 205638
GH79+CBMnc+GH78 (1): 216710
GH81 (1): 211016
GH88 (3): 207578; 214986; 212516
GH92 (5): 202384; 174702; 214158; 215205; 206957
GH93 (2): 187270; 178938
GH95 (2): 215890; 210848
GH95+GH1 (1): 203658
GH105 (3): 190267; 216734; 173065
GH114 (2): 147436; 181659
GH115 (1): 170445
GH125 (1): 214087
GH127 (1): 215676
GH128 (3): 212805; 216152; 201093
GH131 (1): 203673
GH132 (2): 167015; 178615
GH134 (2): 191686; 175851
GH135 (3): 171613; 171111; 164453
GH140 (1): 204771
GH142 (1): 211140
GH154 (3): 182295; 172862; 212515
GHnc (7): 182919; 100227; 173937; 205589; 216141; 191318; 176163
GHnc+CBM50 (1): 199739
GT1 (11): 186688; 208704; 211302; 52576; 2748; 205491; 202833; 200745; 213290; 215903; 174115
GT2 (13): 173263; 11202; 193571; 196780; 179551; 119926; 206296; 183416; 193643; 205619; 176966; 205249; 50001
GT3 (1): 94832
GT4 (7): 184331; 192902; 52819; 178879; 215956; 182601; 171616
GT8 (4): 186548; 175219; 213176; 205286
GT15 (3): 181728; 135442; 188078
GT20 (4): 192545; 12059; 175741; 196109
GT21 (1): 204645
GT22 (4): 188960; 169659; 198679; 201984
GT24 (1): 111657
GT31 (3): 196498; 203308; 184794
GT32 (7): 176827; 202203; 214564; 206561; 197641; 130981; 193048
GT33 (1): 29553
GT34 (2): 216063; 46081
GT35 (1): 143831
GT39 (3): 191372; 197893; 125714
GT41 (1): 123924
GT48 (1): 166102
GT50 (1): 46250
GT57 (2): 19287; 178361
GT58 (1): 212299
GT59 (1): 61858
GT62 (3): 206544; 202437; 185645
GT66 (1): 152720
GT69 (3): 106916; 185949; 25897
GT71 (2): 189081; 82401
GT76 (1): 28227
GT90 (1): 215436
GT90+GT8 (1): 203135
GTnc (16): 7424; 178496; 146501; 174930; 145108; 206037; 178546; 199175; 214347; 197121; 204543; 182673; 209807; 192638; 210000; 184158
PL1 (11): 110296; 173668; 216693; 136367; 54422; 209831; 214386; 95875; 176128; 202323; 205426
PL3 (5): 202542; 193631; 211125; 190001; 24386
PL4 (4): 170985; 173179; 173828; 212699
PL9 (1): 211117
PL11 (1): 172829
PL26 (1): 169597
PL27 (1): 167287
CE1 (1): 207655
CE3 (1): 183432
CE4 (5): 170447; 206085; 181907; 171324; 117807
CE5 (6): 196022; 205635; 215157; 210959; 170544; 208178
CE8 (2): 166298; 209662
CE8+CE8+CE8+CE8+CE8 (1): 169285
CE8+GH28 (1): 169613
CE9 (1): 191466
CE12 (2): 173822; 11476
CE16 (3): 169680; 198207; 165783
CEnc (5): 61390; 215659; 43473; 183431; 212004
AA1 (9): 134357; 212601; 202890; 192256; 216903; 214029; 207593; 216164; 202872
AA2 (2): 207978; 176803
AA3 (27): 215274; 212509; 89854; 213357; 201817; 212563; 207827; 140937; 208631; 216812; 201170; 8978; 206167; 39966; 198597; 195207; 205596; 191464; 171058; 213938; 212645; 100896; 206994; 17625; 94975; 164362; 180817
AA4 (1): 176109
AA6 (1): 79489
AA8+AA3 (1): 180893
AA9 (13): 81220; 169942; 174741; 175772; 206291; 177577; 169150; 187492; 183745; 90306; 214746; 212793; 215617
AA9+CBM1 (2): 176867; 211383
AA11 (2): 18191; 181622
AA13 (1): 207643
AA13+CBM20 (1): 174620
AA16 (1): 169091
CBM1+GH5 (2): 212199; 215293
CBM1+GH6 (1): 214486
CBM14 (1): 172966
CBM18+CBM18 (1): 199642
CBM18+CBM18+CBM18+GH18 (1): 214414
CBM18+CBM18+GH18 (3): 168506; 213487; 216245
CBM18+CE4+CBM18 (1): 192614
CBM18+GH16 (1): 183216
CBM18+GH18 (2): 199219; 212744
CBM21 (1): 77763
CBM48 (1): 130186
CBM48+GH13 (1): 198650
CBM50 (5): 171948; 166643; 191680; 210111; 191682
CBM50+CBM18+GH18 (4): 175333; 209614; 171038; 169959
CBM50+CBM50 (4): 175330; 175699; 169947; 206106
CBM50+CBM50+CBM18+GH18 (3): 210219; 209957; 205032
CBM50+CBM50+CBM50 (2): 208662; 175388
CBM50+CBM50+CBM50+CBM50 (6): 173356; 216244; 183899; 212743; 169938; 198682
CBM50+GH55 (2): 204340; 175232
CBM52+CBM52 (1): 188544
CBM63 (1): 73370
CBM87+CE18 (1): 206477
CBMnc+GH78 (1): 166048

Name of this entry: Aspergillus similis v1.0 (Aspsim1_1).